Organism: Micromonospora pallida. Proteins placed by automatic annotation (unreviewed entries).

Sub-pathway: (R)-pantoate from 3-methyl-2-oxobutanoate
Step 1 of 2: 3-methyl-2-oxobutanoate hydroxymethyltransferase (EC 2.1.2.11). Genes: panB (GA0074692_0236, A0A1C6RL05)
  (6R)-5,10-methylene-5,6,7,8-tetrahydrofolate + 3-methyl-2-oxobutanoate + H2O = 2-dehydropantoate + (6S)-5,6,7,8-tetrahydrofolate [RHEA:11824]

Sub-pathway: beta-alanine from L-aspartate
Step 1 of 1: aspartate 1-decarboxylase (EC 4.1.1.11). Genes: panD (GA0074692_5582, A0A1C6TE26)
  L-aspartate + H(+) = beta-alanine + CO2 [RHEA:19497]

Sub-pathway: (R)-pantothenate from (R)-pantoate and beta-alanine
Step 1 of 1: pantoate--beta-alanine ligase (AMP-forming) (EC 6.3.2.1). Genes: panC (GA0074692_5581, A0A1C6TEX4)
  (R)-pantoate + beta-alanine + ATP = (R)-pantothenate + AMP + diphosphate + H(+) [RHEA:10912]

Pathway: (R)-pantothenate biosynthesis (cofactor biosynthesis) in Micromonospora pallida.
